Pathway: Pyruvate metabolism - Enterococcus sp. SB12
KEGG pathway enq00620
Organism: Enterococcus sp. SB12 (Prokaryotes > Bacteria > Bacilli > Enterococcus)
Genes are placed on KEGG's reference pathway by orthology. The organism may not use every step.
Only part of this genome's gene assignments is listed here.
Class: Metabolism > Carbohydrate metabolism

Pyruvate oxidation, pyruvate => acetyl-CoA (module M00307, complete in this genome):
(1) Pyruvate + Thiamin diphosphate => 2-(alpha-Hydroxyethyl)thiamine diphosphate. Pyruvate + Thiamin diphosphate <=> 2-(alpha-Hydroxyethyl)thiamine diphosphate + CO2 (R00014, EC 1.2.4.1). Catalysed by pyruvate dehydrogenase E1 component subunit alpha: pdhA (RBL01_007380).
(2) 2-(alpha-Hydroxyethyl)thiamine diphosphate + Enzyme N6-(lipoyl)lysine <=> [Dihydrolipoyllysine-residue acetyltransferase] S-acetyldihydrolipoyllysine + Thiamin diphosphate (R03270, EC 1.2.4.1). Catalysed by pyruvate dehydrogenase E1 component subunit alpha: pdhA.
(3) [Dihydrolipoyllysine-residue acetyltransferase] S-acetyldihydrolipoyllysine <=> Acetyl-CoA + Enzyme N6-(dihydrolipoyl)lysine. Reaction R02569.
Alternative to steps 1-3: Pyruvate => Acetyl-CoA. Pyruvate + CoA + NAD+ <=> Acetyl-CoA + CO2 + NADH + H+ (R00209, EC 1.2.1.104). Catalysed by pyruvate dehydrogenase E1 component subunit alpha: pdhA; dihydrolipoyl dehydrogenase: lpdA (RBL01_007365). Alternatively: 2 Reduced ferredoxin + Acetyl-CoA + CO2 + 2 H+ <=> 2 Oxidized ferredoxin + Pyruvate + CoA (R01196, EC 1.2.7.1). Catalysed by pyruvate-ferredoxin/flavodoxin oxidoreductase: nifJ (RBL01_005145). Alternatively: Pyruvate + CoA + Oxidized flavodoxin <=> Acetyl-CoA + CO2 + Reduced flavodoxin (R10866, EC 1.2.8.1). Catalysed by pyruvate-ferredoxin/flavodoxin oxidoreductase: nifJ.
(4) Enzyme N6-(dihydrolipoyl)lysine <=> Enzyme N6-(lipoyl)lysine. Enzyme N6-(dihydrolipoyl)lysine + NAD+ <=> Enzyme N6-(lipoyl)lysine + NADH + H+ (R07618, EC 1.8.1.4). Catalysed by dihydrolipoyl dehydrogenase: lpdA.

Further reactions:
Acetyl-CoA <=> Acetyl phosphate. Acetyl-CoA + Orthophosphate <=> CoA + Acetyl phosphate (R00230, EC 2.3.1.8). Catalysed by phosphate acetyltransferase: pta (RBL01_003100).
Phosphoenolpyruvate => Pyruvate. ATP + Pyruvate <=> ADP + Phosphoenolpyruvate (R00200, EC 2.7.1.40). Catalysed by pyruvate kinase: pyk (RBL01_008365).
Pyruvate => Acetyl phosphate. Pyruvate + Orthophosphate + Oxygen <=> Acetyl phosphate + Hydrogen peroxide + CO2 (R00207, EC 1.2.3.3). Catalysed by pyruvate oxidase: spxB (RBL01_000090).
Acetyl-CoA + Formate <=> Pyruvate. Acetyl-CoA + Formate <=> CoA + Pyruvate (R00212, EC 2.3.1.54). Catalysed by formate C-acetyltransferase: pflB (RBL01_007735).
Acetyl-CoA => Malonyl-CoA. ATP + Acetyl-CoA + HCO3- <=> ADP + Orthophosphate + Malonyl-CoA (R00742, EC 6.4.1.2). Catalysed by acetyl-CoA carboxylase carboxyl transferase subunit beta: accD (RBL01_008485); acetyl-CoA carboxylase biotin carboxyl carrier protein: accB (RBL01_008500).
Oxaloacetate <=> Phosphoenolpyruvate. ATP + Oxaloacetate <=> ADP + Phosphoenolpyruvate + CO2 (R00341, EC 4.1.1.49). Catalysed by phosphoenolpyruvate carboxykinase (ATP): RBL01_002235.
Phosphoenolpyruvate => Pyruvate. Nucleoside triphosphate + Pyruvate <=> NDP + Phosphoenolpyruvate (R02320, EC 2.7.1.40). Catalysed by pyruvate kinase: pyk.
Acetaldehyde <=> Acetyl-CoA. Acetaldehyde + CoA + NAD+ <=> Acetyl-CoA + NADH + H+ (R00228, EC 1.2.1.10). Catalysed by acetaldehyde dehydrogenase / alcohol dehydrogenase: adhE (RBL01_000990).
Ethanol <=> Acetaldehyde. Ethanol + NAD+ <=> Acetaldehyde + NADH + H+ (R00754, EC 1.1.1.1). Catalysed by S-(hydroxymethyl)glutathione dehydrogenase / alcohol dehydrogenase: RBL01_001415; acetaldehyde dehydrogenase / alcohol dehydrogenase: adhE.

Modules complete in this genome:
Phosphate acetyltransferase-acetate kinase pathway, acetyl-CoA => acetate (M00579)
Pyruvate oxidation, pyruvate => acetyl-CoA (M00307)
